One subsystem of EMBL GEMs Mycobacterium aromaticivorans JS19b1 JCM 16368, a genome-scale metabolic model of Mycobacterium aromaticivorans JS19b1 JCM 16368: 8 reactions and 4 genes.
The model file names no subsystems; reactions are grouped by the subsystem or pathway that their identifiers have in BiGG, VMH, KEGG or MetaCyc, so a group may be only a fragment of its pathway.

- H2O + NAD+ + Propanal => 2 H+ + NADH + Propionate (n-C3:0) in the cytosol. Aldehyde dehydrogenase  propanal  NAD, encoded by WP_036346776.1.
- H2O + NAD+ + Aminoacetaldehyde => Glycine + H+ + NADH in the cytosol. Aldehyde dehydrogenase  aminoacetaldehyde  NAD, encoded by WP_036346776.1.
- H2O + NAD+ + Hexanal => 2 H+ + Hexanoate (n-C6:0) + NADH in the cytosol. Aldehyde dehydrogenase  hexanal  NAD (EC 1.2.1.3, 1.2.1.36, 1.2.1.48), encoded by WP_036346776.1.
- L-Arabinose + H+ + NADPH <=> NADP+ + L Arabinitol in the cytosol. Arabinose reductase (EC 1.1.1.2, 1.1.1.21), encoded by WP_036340187.1.
- 2 Glyoxylate + H+ => CO2 + 2 Hydroxy 3 oxopropanoate in the cytosol. Glyoxalate carboligase (EC 4.1.1.47), encoded by WP_036338404.1.
- (R)-Glycerate + NAD+ <=> H+ + NADH + 2 Hydroxy 3 oxopropanoate in the cytosol. 2 hydroxy 3 oxopropionate reductase  NAD (EC 1.1.1, 1.1.1.60), encoded by WP_081845015.1.
- ATP + 2-Inosose => ADP + Dihydroxyacetone phosphate + 2 H+ + Malonate semialdehyde in the cytosol. Inositol catabolic reactions  lumped, no gene assigned.
- Beta D glucose 6 phosphate <=> Beta D Glucose 1 phosphate in the cytosol. B phosphoglucomutase (EC 5.4.2.6), no gene assigned.

Genes: WP_036346776.1, WP_036340187.1, WP_036338404.1, WP_081845015.1

Subsystem: Carbohydrates and related molecules